# RNA processing > organelle machinery > ribonuclease activities > exoribonuclease (ERIL)

Organism: Acer truncatum
Source: MapMan bin assignment (PLAZA 5.0)

Genes assigned to this bin (1):
- Atru.chr2.2388

Identifier: 16.11.1.6
Parent bin: RNA processing > organelle machinery > ribonuclease activities
